EMBL GEMs Hyphomonas beringensis 25B14 1: Fatty Acid Metabolism
Organism: Hyphomonas beringensis 25B14 1
3 reactions.
The model file names no subsystems; reactions are grouped by the subsystem or pathway that their identifiers have in BiGG, VMH, KEGG or MetaCyc, so a group may be only a fragment of its pathway.

reaction | equation | compartment | EC | gene rule | PMID
PLIPA1E160 | H2O + Phosphatidylethanolamine (dihexadecanoyl, n-C16:0) -> 2-Acyl-sn-glycero-3-phosphoethanolamine (n-C16:0) + H+ + Hexadecanoate (n-C16:0) | cytosol | 3.1.1.32 | - | -
PLIPA1E180 | H2O + Phosphatidylethanolamine (dioctadecanoyl, n-C18:0) -> 2-Acyl-sn-glycero-3-phosphoethanolamine (n-C18:0) + H+ + Octadecanoate (n-C18:0) | cytosol | 3.1.1.32 | - | -
FAS200 | 3 H+ + Malonyl-CoA + 2 NADPH + Octadecanoate (n-C18:0) -> CO2 + CoA + H2O + 2 NADP+ + Arachidic acid | cytosol | - | - | -